NAD(+) biosynthesis in Micromonospora siamensis

Class: Cofactor biosynthesis. Proteins placed by automatic annotation (unreviewed entries).

Sub-pathway: iminoaspartate from L-aspartate (oxidase route)
Step 1 of 1: L-aspartate oxidase (EC 1.4.3.16). Genes: GA0074704_0229 (A0A1C5GP41)
  L-aspartate + O2 = iminosuccinate + H2O2 [RHEA:25876]

Sub-pathway: nicotinate D-ribonucleotide from nicotinate
Step 1 of 1: nicotinate phosphoribosyltransferase (EC 6.3.4.21). Genes: GA0074704_1812 (A0A1C5HIN4)
  5-phospho-alpha-D-ribose 1-diphosphate + nicotinate + ATP + H2O = nicotinate beta-D-ribonucleotide + ADP + phosphate + diphosphate [RHEA:36163]

Sub-pathway: quinolinate from L-kynurenine
Step 1 of 3: kynurenine 3-monooxygenase (EC 1.14.13.9). Genes: kmo (GA0074704_5079, A0A1C5JW07)
  L-kynurenine + NADPH + O2 + H(+) = 3-hydroxy-L-kynurenine + NADP(+) + H2O [RHEA:20545]
Step 2 of 3: kynureninase (EC 3.7.1.3). Genes: kynU (GA0074704_5080, A0A1C5JW81)
  L-kynurenine + H2O = anthranilate + L-alanine + H(+) [RHEA:16813]
  3-hydroxy-L-kynurenine + H2O = 3-hydroxyanthranilate + L-alanine + H(+) [RHEA:25143]
Step 2 of 3: kynureninase (EC 3.7.1.3). Genes: kynU (GA0074704_3343, A0A1C5IF81)
  3-hydroxy-L-kynurenine + H2O = 3-hydroxyanthranilate + L-alanine + H(+) [RHEA:25143]
  L-kynurenine + H2O = anthranilate + L-alanine + H(+) [RHEA:16813]
Step 3 of 3: 3-hydroxyanthranilate 3,4-dioxygenase (EC 1.13.11.6). Genes: nbaC (GA0074704_5072, A0A1C5JXG8)
  3-hydroxyanthranilate + O2 = (2Z,4Z)-2-amino-3-carboxymuconate 6-semialdehyde [RHEA:17953]

Sub-pathway: quinolinate from iminoaspartate
Step 1 of 1: quinolinate synthase (EC 2.5.1.72). Genes: nadA (GA0074704_4642, A0A1C5JLK3)
  iminosuccinate + dihydroxyacetone phosphate = quinolinate + phosphate + 2 H2O + H(+) [RHEA:25888]

Sub-pathway: nicotinate D-ribonucleotide from quinolinate
Step 1 of 1: nicotinate-nucleotide diphosphorylase (carboxylating) (EC 2.4.2.19). Genes: GA0074704_0228 (A0A1C5GNX3)
  nicotinate beta-D-ribonucleotide + CO2 + diphosphate = quinolinate + 5-phospho-alpha-D-ribose 1-diphosphate + 2 H(+) [RHEA:12733]

Sub-pathway: deamido-NAD(+) from nicotinate D-ribonucleotide
Step 1 of 1: nicotinate-nucleotide adenylyltransferase (EC 2.7.7.18). Genes: nadD (GA0074704_5000, A0A1C5JV23)
  nicotinate beta-D-ribonucleotide + ATP + H(+) = deamido-NAD(+) + diphosphate [RHEA:22860]

Sub-pathway: NAD(+) from deamido-NAD(+) (L-Gln route)
Step 1 of 1: NAD(+) synthase (glutamine-hydrolyzing) (EC 6.3.5.1). Genes: nadE (GA0074704_4712, A0A1C5JNA5)
  deamido-NAD(+) + L-glutamine + ATP + H2O = L-glutamate + AMP + diphosphate + NAD(+) + H(+) [RHEA:24384]

Sub-pathway: NAD(+) from deamido-NAD(+) (ammonia route)
Step 1 of 1: NAD(+) synthase (EC 6.3.1.5). Genes: nadE (GA0074704_4687, A0A1C5JMN0)
  deamido-NAD(+) + NH4(+) + ATP = AMP + diphosphate + NAD(+) + H(+) [RHEA:21188]
